Organism: Sulfuritortus calidifontis. Proteins placed by automatic annotation (unreviewed entries).

Sub-pathway: heme O from protoheme
Step 1 of 1: heme o synthase (EC 2.5.1.141). Genes: ctaB (EDC61_102176, A0A4V6NYS5)
  heme b + (2E,6E)-farnesyl diphosphate + H2O = Fe(II)-heme o + diphosphate [RHEA:28070]

Pathway: heme O biosynthesis (porphyrin-containing compound metabolism) in Sulfuritortus calidifontis.
